Coenzyme F0 biosynthesis in Pseudohoeflea suaedae

Class: Cofactor biosynthesis. Proteins placed by automatic annotation (unreviewed entries).

Member: 5-amino-6-(D-ribitylamino)uracil--L-tyrosine 4-hydroxyphenyl transferase (EC 2.5.1.147); 7,8-didemethyl-8-hydroxy-5-deazariboflavin synthase (EC 4.3.1.32). Genes: cofH (E2A64_15815, A0A4R5PJ25)
  5-amino-6-(D-ribitylamino)uracil + L-tyrosine + S-adenosyl-L-methionine = 5-amino-5-(4-hydroxybenzyl)-6-(D-ribitylimino)-5,6-dihydrouracil + 2-iminoacetate + 5'-deoxyadenosine + L-methionine + H(+) [RHEA:55200]
  5-amino-5-(4-hydroxybenzyl)-6-(D-ribitylimino)-5,6-dihydrouracil + S-adenosyl-L-methionine = 7,8-didemethyl-8-hydroxy-5-deazariboflavin + 5'-deoxyadenosine + L-methionine + NH4(+) + H(+) [RHEA:55204]
